A KEGG organism pathway
Organism: Mycoplasmopsis gallinacea (Prokaryotes > Bacteria > Mycoplasmatota > Mycoplasmopsis)
Derived from the reference map by orthology, which does not show that the pathway is active here.
Only part of this genome's gene assignments is listed here.

[Genes]
- VO56_01600: excinuclease ABC subunit B [K03702]

The pathway described above: Nucleotide excision repair - Mycoplasmopsis gallinacea
KEGG pathway mgb03420
Class: Genetic Information Processing > Replication and repair
